One subsystem of Path2Models BMID000000140986, a genome-scale metabolic model of Caulobacter sp. (strain K31): 3 reactions and 3 genes.
The model assigns no subsystems; reactions are grouped by the KEGG pathway of their KEGG reaction, so a group may be only a fragment of its pathway. Arrows are two-way because the pipeline did not curate directions.

1. R08042, EC 1.-.-.-
   H2O + 2-hydroxylamino-4,6-dinitrotoluene + 2 NAD(+) <=> 2 H(+) + 2 NADH(2-) + 2,4,6-trinitrotoluene  (intracellular)
   Genes: Caul_5112 or Caul_5128 or Caul_5133

2. R08017, EC 1.-.-.-
   2 H(+) + 2 NADH(2-) + 2,4,6-trinitrotoluene <=> 4-hydroxylamino-2,6-dinitrotoluene + H2O + 2 NAD(+)  (intracellular)
   Genes: Caul_5112 or Caul_5128 or Caul_5133

3. R08014, EC 1.-.-.-, 1.7.1.-
   2 H(+) + 2,4,6-trinitrotoluene + 2 NADPH <=> 4-hydroxylamino-2,6-dinitrotoluene + H2O + 2 NADP(+)  (intracellular)
   Genes: Caul_5112 or Caul_5128 or Caul_5133

Genes: Caul_5112, Caul_5128, Caul_5133

Subsystem: Nitrotoluene degradation